Organism: Zea mays
Source: MapMan bin assignment (PLAZA 5.0)

Component (2):
LOC100284181, LOC541708

Component (2):
- LOC103646262 (eukaryotic translation initiation factor)
- LOC100382039 (uncharacterized LOC100382039)

MapMan bin: Protein biosynthesis > translation initiation > mRNA loading > eIF-iso4F unwinding complex
Identifier: 17.4.2.4
Parent bin: Protein biosynthesis > translation initiation > mRNA loading
Child terms with annotated genes: Protein biosynthesis > translation initiation > mRNA loading > eIF-iso4F unwinding complex > component eIF-iso4E (2); Protein biosynthesis > translation initiation > mRNA loading > eIF-iso4F unwinding complex > component eIF-iso4G (2)
